Ribosome 30S subunit in Pseudocnuella soli 17J28-1

Genome GCF_004347775.1 (Bacteroidota); 20 of 21 orthologous groups present.

- RpsA, Ribosomal protein S1 (COG0539): EPD17_RS09870 (WP_132053836.1, 656 aa)
- RpsB, Ribosomal protein S2 (COG0052): EPD17_RS01495 (WP_114235538.1, 313 aa)
- RpsC, Ribosomal protein S3 (COG0092): EPD17_RS08080 (WP_114235193.1, 268 aa)
- RpsD, Ribosomal protein S4 or related protein (COG0522): EPD17_RS09815 (WP_114236888.1, 201 aa)
- RpsE, Ribosomal protein S5 (COG0098): EPD17_RS08135 (WP_114235183.1, 172 aa)
- RpsF, Ribosomal protein S6 (COG0360): EPD17_RS18060 (WP_114235493.1, 121 aa)
- RpsG, Ribosomal protein S7 (COG0049): EPD17_RS08020 (WP_114235205.1, 155 aa)
- RpsH, Ribosomal protein S8 (COG0096): EPD17_RS08120 (WP_114235186.1, 132 aa)
- RpsI, Ribosomal protein S9 (COG0103): EPD17_RS01500 (WP_114235537.1, 129 aa)
- RpsJ, Ribosomal protein S10 (COG0051): EPD17_RS08045 (WP_114235200.1, 101 aa)
- RpsK, Ribosomal protein S11 (COG0100): EPD17_RS09810 (WP_114236889.1, 136 aa)
- RpsL, Ribosomal protein S12 (COG0048): EPD17_RS08015 (WP_114235206.1, 133 aa)
- RpsM, Ribosomal protein S13 (COG0099): EPD17_RS09805 (WP_114236890.1, 126 aa)
- RpsN, Ribosomal protein S14 (COG0199): EPD17_RS08115 (WP_114235187.1, 89 aa)
- RpsO, Ribosomal protein S15P/S13E (COG0184): EPD17_RS14370 (WP_114233648.1, 89 aa)
- RpsP, Ribosomal protein S16 (COG0228): EPD17_RS20395 (WP_317126711.1, 128 aa)
- RpsQ, Ribosomal protein S17 (COG0186): EPD17_RS08095 (WP_114235190.1, 92 aa)
- RpsR, Ribosomal protein S18 (COG0238): EPD17_RS18065 (WP_317126722.1, 76 aa)
- RpsS, Ribosomal protein S19 (COG0185): EPD17_RS08070 (WP_114235195.1, 89 aa)
- RpsT, Ribosomal protein S20 (COG0268): EPD17_RS10340 (WP_114234374.1, 84 aa)
Not found in this genome: RpsU (COG0828)
